Adenosylcobalamin biosynthesis in Aeromonas dhakensis

Class: Cofactor biosynthesis. Proteins placed by automatic annotation (unreviewed entries).

Sub-pathway: adenosylcobalamin from cob(II)yrinate a,c-diamide
Step 2 of 7: corrinoid adenosyltransferase (EC 2.5.1.17). Genes: HMPREF1171_00917 (K1JG07)
  2 cob(II)yrinate a,c diamide + reduced [electron-transfer flavoprotein] + 2 ATP = 2 adenosylcob(III)yrinate a,c-diamide + 2 triphosphate + oxidized [electron-transfer flavoprotein] + 3 H(+) [RHEA:11528]
  2 cob(II)alamin + reduced [electron-transfer flavoprotein] + 2 ATP = 2 adenosylcob(III)alamin + 2 triphosphate + oxidized [electron-transfer flavoprotein] + 3 H(+) [RHEA:28671]

Sub-pathway: precorrin-2 from uroporphyrinogen III
Step 1 of 1: uroporphyrinogen-III C-methyltransferase (EC 2.1.1.107); precorrin-2 dehydrogenase (EC 1.3.1.76); sirohydrochlorin ferrochelatase (EC 4.99.1.4). Genes: cysG (HMPREF1171_02778, K1J6Z8), cysG (HMPREF1171_03344, K1K4A9)
  uroporphyrinogen III + 2 S-adenosyl-L-methionine = precorrin-2 + 2 S-adenosyl-L-homocysteine + H(+) [RHEA:32459]
  precorrin-2 + NAD(+) = sirohydrochlorin + NADH + 2 H(+) [RHEA:15613]
  siroheme + 2 H(+) = sirohydrochlorin + Fe(2+) [RHEA:24360]

Not placed at a step:
Other members. Genes: HMPREF1171_00807 (K1JD89)
